Pathway: Butanoate metabolism - Neisseria macacae
KEGG pathway nmb00650
Organism: Neisseria macacae (Prokaryotes > Bacteria > Betaproteobacteria > Neisseria)
Projected from a reference pathway through KEGG orthologs, so not all of it need apply to this organism.
Only part of this genome's gene assignments is listed here.
Class: Metabolism > Carbohydrate metabolism

[Reactions]
  Succinate semialdehyde => Succinate. Succinate semialdehyde + NAD+ + H2O <=> Succinate + NADH + H+ (R00713, EC 1.2.1.16, 1.2.1.24). Catalysed by succinate-semialdehyde dehydrogenase / glutarate-semialdehyde dehydrogenase: MON40_04785; succinate-semialdehyde dehydrogenase: MON40_06845.
  Succinate semialdehyde => Succinate. Succinate semialdehyde + NADP+ + H2O <=> Succinate + NADPH + H+ (R00714, EC 1.2.1.16, 1.2.1.79). Catalysed by succinate-semialdehyde dehydrogenase / glutarate-semialdehyde dehydrogenase: MON40_04785; succinate-semialdehyde dehydrogenase: MON40_06845.
  Propan-2-ol <=> Acetone. Propan-2-ol + NAD+ <=> Acetone + NADH + H+ (R10703, EC 1.1.1.-). Catalysed by alcohol dehydrogenase: MON40_09670.
  Succinate <=> Fumarate. Quinone + Succinate <=> Hydroquinone + Fumarate (R02164, EC 1.3.5.1). Catalysed by succinate dehydrogenase flavoprotein subunit: sdhA (MON40_05030); succinate dehydrogenase iron-sulfur subunit: MON40_05035; succinate dehydrogenase cytochrome b subunit: sdhC (MON40_05020); succinate dehydrogenase membrane anchor subunit: sdhD (MON40_05025).
  Pyruvate => Acetyl-CoA. Acetyl-CoA + Formate <=> CoA + Pyruvate (R00212, EC 2.3.1.54). Catalysed by formate C-acetyltransferase: pflB (MON40_09190).
  Pyruvate => (S)-2-Acetolactate. (S)-2-Acetolactate + CO2 <=> 2 Pyruvate (R00226, EC 2.2.1.6). Catalysed by acetolactate synthase I/II/III large subunit: ilvB (MON40_05215); acetolactate synthase I/III small subunit: ilvN (MON40_05220).
  (R)-Acetoin <=> (R,R)-Butane-2,3-diol. (R,R)-Butane-2,3-diol + NAD+ <=> (R)-Acetoin + NADH + H+ (R02946, EC 1.1.1.4). Catalysed by (R,R)-butanediol dehydrogenase / meso-butanediol dehydrogenase / diacetyl reductase: MON40_10950.
  Diacetyl => (R)-Acetoin. (R)-Acetoin + NAD+ <=> Diacetyl + NADH + H+ (R02855, EC 1.1.1.303). Catalysed by (R,R)-butanediol dehydrogenase / meso-butanediol dehydrogenase / diacetyl reductase: MON40_10950.
  Butanal => Butanoyl-CoA. Butanal + CoA + NAD+ <=> Butanoyl-CoA + NADH + H+ (R01172, EC 1.2.1.10). Catalysed by acetaldehyde dehydrogenase / alcohol dehydrogenase: adhE (MON40_00735).
  meso-2,3-Butanediol <=> (S)-Acetoin. meso-2,3-Butanediol + NAD+ <=> (S)-Acetoin + NADH + H+ (R10504, EC 1.1.1.-). Catalysed by (R,R)-butanediol dehydrogenase / meso-butanediol dehydrogenase / diacetyl reductase: MON40_10950.
